Organism: Phyllobacterium endophyticum. Proteins placed by automatic annotation (unreviewed entries).

Member: cellulose synthase (UDP-forming) (EC 2.4.1.12). Genes: bcsA (CU100_19665, A0A2P7ANT5)
  [(1->4)-beta-D-glucosyl](n) + UDP-alpha-D-glucose = [(1->4)-beta-D-glucosyl](n+1) + UDP + H(+) [RHEA:19929]
Other members. Genes: CU100_19660 (A0A2P7ANU0)

Pathway: bacterial cellulose biosynthesis (glycan metabolism) in Phyllobacterium endophyticum.
